Tyrosine metabolism - Yersinia canariae
KEGG pathway yca00350
Organism: Yersinia canariae (Prokaryotes > Bacteria > Enterobacteria > Yersinia)
Derived from the reference map by orthology, which does not show that the pathway is active here.
Only part of this genome's gene assignments is listed here.
Class: Metabolism > Amino acid metabolism

Reactions:
- L-Tyrosine <=> 3-(4-Hydroxyphenyl)pyruvate. L-Tyrosine + 2-Oxoglutarate <=> 3-(4-Hydroxyphenyl)pyruvate + L-Glutamate (R00734, EC 2.6.1.9). Catalysed by histidinol-phosphate aminotransferase: hisC (F0T03_14175).
- Succinate semialdehyde => Succinate. Succinate semialdehyde + NAD+ + H2O <=> Succinate + NADH + H+ (R00713, EC 1.2.1.16). Catalysed by succinate-semialdehyde dehydrogenase / glutarate-semialdehyde dehydrogenase: F0T03_19580.
- Succinate semialdehyde => Succinate. Succinate semialdehyde + NADP+ + H2O <=> Succinate + NADPH + H+ (R00714, EC 1.2.1.16, 1.2.1.79). Catalysed by succinate-semialdehyde dehydrogenase / glutarate-semialdehyde dehydrogenase: F0T03_19580.
- 3,4-Dihydroxyphenylethyleneglycol <=> 3,4-Dihydroxymandelaldehyde. 3,4-Dihydroxyphenylethyleneglycol + NAD+ <=> 3,4-Dihydroxymandelaldehyde + NADH + H+ (R04880, EC 1.1.1.1). Catalysed by S-(hydroxymethyl)glutathione dehydrogenase / alcohol dehydrogenase: F0T03_14490; acetaldehyde dehydrogenase / alcohol dehydrogenase: adhE (F0T03_11420).
